adenine and adenosine salvage VI

Organism: Eutrema salsugineum
Source: EsalsugineumCyc enzyme list, placed on PMN pathways by enzyme name (computationally predicted pathway/genome database)

Identifier: PWY-6619
Pathway class: Adenine and Adenosine Salvage
Evidence in the reference record: computational

Summary (from the reference record of this pathway):
Adenosine nucleotides can be synthesized de novo. In that route AMP (AMP) is synthesized via inosine-5'-phosphate (IMP) and adenylo-succinate, which is converted to AMP by the action of adenylosuccinate lyase (see adenosine nucleotides de novo biosynthesis). Note that the free base adenine or the ribonucleoside adenosine are not produced via the de novo pathway. Many organisms can also recycle adenosine nucleotides by a combination of degradation and salvage pathways. The degradation pathways are responsible for the conversion of the nucleotides to the nucleoside (adenosine) and free base form (adenine), and further degradation to compounds that can be catabolized to basic building blocks (for example, see adenosine nucleotides degradation II). However, both adenosine and adenine can be salvaged by certain enzymes, and be converted back to nucleotide form. The enzyme adenosine kinase (EC 2.7.1.20) can phosphorylate adenosine directly to the mono-nucleotide AMP. The enzyme has been described in bacteria, yeast, plants and animals [PMID 5092557, 8577746, 11115893, 16511094, 17869216, 19329636]. Other routes from adenosine to AMP involve two steps, and are described in adenine and adenosine salvage I and adenine and adenosine salvage II. Either of these routes enables the organism to salvage the degradation products of adenosine nucleotides, and recycle them back to nucleotide form.

Reactions in order:
1. adenosine + ATP => H+ + AMP + ADP (EC 2.7.1.20; ADENOSINE-KINASE-RXN)
   enzyme: adenosine kinase, encoded by THHALV10021067M.G, THHALV10014008M.G

Genes (2): THHALV10021067M.G, THHALV10014008M.G
